CTP biosynthesis via de novo pathway in Lutibacter oricola

Class: Pyrimidine metabolism. Proteins placed by automatic annotation (unreviewed entries).

Sub-pathway: UDP from UMP (UMPK route)
Step 1 of 1: UMP kinase (EC 2.7.4.22). Genes: pyrH (SAMN05444411_108110, A0A1H3E035)
  UMP + ATP = UDP + ADP [RHEA:24400]

Sub-pathway: CTP from UDP
Step 2 of 2: CTP synthase (glutamine hydrolyzing) (EC 6.3.4.2). Genes: pyrG (SAMN05444411_10443, A0A1H3A6Z2)
  UTP + L-glutamine + ATP + H2O = CTP + L-glutamate + ADP + phosphate + 2 H(+) [RHEA:26426]
  L-glutamine + H2O = L-glutamate + NH4(+) [RHEA:15889]
  UTP + NH4(+) + ATP = CTP + ADP + phosphate + 2 H(+) [RHEA:16597]
